ABC transporters - Streptomyces nojiriensis
KEGG pathway snf02010
Organism: Streptomyces nojiriensis (Prokaryotes > Bacteria > Actinomycetota > Streptomyces)
Projected from a reference pathway through KEGG orthologs, so not all of it need apply to this organism.
Only part of this genome's gene assignments is listed here.
Class: Environmental Information Processing > Membrane transport

[Interactions and regulation (reference wiring, genes placed by orthology)]
Orthophosphate is linked to the complex of pstB3/pstB1 + pstA1_1/pstA1_2 + pstC2_1/pstC2_2 + pstS/pstS3 (relation type not given).
Teichoic acid is linked to the complex of tagH_1/tagH_2 + tagG/kpsM (relation type not given).
Alkanesulfonate is linked to the complex of tauB_2/cmpD + cmpB_1/cmpB_2 + ssuA_2/ssuA_3/ssuA_4 (relation type not given).
Hemine is linked to lolD_5 (relation type not given).
Oleandomycin is linked to the complex of drrA_6 + drrB_3 (relation type not given).
Spermidine/Putrescine is linked to the complex of potA_2/potA_3 + potH/potB + ydcV_1/ydcV_2 + spuE/potD_1/potD_2 (relation type not given).
Thiamine is linked to the complex of potA_1 + cysW (relation type not given).
Molybdate is linked to the complex of modC_1/modC_2 + modA_1/modA_2 (relation type not given).
L-Glutamate is linked to the complex of glnQ_1/glnQ_2 + gltK + glnM + glnH_4/glnH_5 (relation type not given).
2-Aminoethylphosphonate is linked to the complex of phnV + phnT + phnS + phnU (relation type not given).
Maltose/Maltodextrin is linked to sugC (relation type not given).
Betaine/Choline/L-Proline is linked to the complex of opuAA_1/opuAA_2 + opuAB_1/opuAB_2 + opuAB_2/JYK04_01707 [proX] (relation type not given).
Betaine/Choline/L-Proline is linked to the complex of osmV + opuBB/opuCB + opuBC (relation type not given).
Galactose oligosaccharide/Cyclomaltodextrin/Maltodextrin is linked to the complex of sugC + sugB_1 + ycjO_1 + malE (relation type not given).
L-Valine/L-Leucine/L-Isoleucine is linked to the complex of livF_1/livF_3 + lptB_1/lptB_2/lptB_3 + JYK04_02641 [livM]/JYK04_07997 [livM] + livH_1/livH_2 + pknA_3 group (pknA_3, amiC_2, JYK04_02639 [livK], JYK04_03921 [livK], JYK04_06795 [livK]) (relation type not given).
Melibiose/Raffinose/Isomaltotriose is linked to sugC (relation type not given).
Mannitol/D-Sorbitol is linked to sugC (relation type not given).
D-Methionine is linked to the complex of metN + metP (relation type not given).
Sucrose/Maltose/alpha,alpha-Trehalose is linked to the complex of msmE_1/msmE_3 + sugC + lacF_1/ycjO_2 (relation type not given).
Oligopeptide is linked to the complex of oppF_1/oppF_2 + oppD_1/oppD_2 + gsiD_3 + gsiC/dppB_1 + oppA_1/oppA_2 (relation type not given).
N-Acetyl-D-glucosamine is linked to the complex of sugB_3 + lacF_4 (relation type not given).
Cellobiose is linked to the complex of sugC + lacG + lacF_3 + lacE (relation type not given).
Chitobiose is linked to the complex of araQ_4 + lacF_5 + malX (relation type not given).
alpha-1,5-L-Arabinobiose/alpha-1,5-L-Arabinotriose/alpha-1,5-L-Arabinotetraose is linked to sugC (relation type not given).
Chitobiose is linked to the complex of sugB_2 + araP + mdxE_1/mdxE_2 + sugC (relation type not given).
Coelichelin/Fe-enterobactin is linked to the complex of yfiY + yfiZ/fepD + yusV/fepC + yfhA/fepG (relation type not given).
D-Glucose/D-Mannose is linked to sugC (relation type not given).
Adenosine/Inosine/Uridine is linked to the complex of tmpC + JYK04_05262 [nupC] + mglA_1 + JYK04_05261 [nupB] (relation type not given).
Zinc cation is linked to the complex of znuC/nikO + znuB_1/znuB_2 (relation type not given).
D-Xylose is linked to the complex of frcA_1 + xylH + xylF_1/xylF_2 (relation type not given).
AI-2/D-Ribose/D-Xylose is linked to the complex of mglA_2 + lsrD (relation type not given).
Cobalt ion is linked to the complex of ecfT + nikMN + cbiO (relation type not given).
Nickel is linked to the complex of ecfT + nikMN + cbiO (relation type not given).
Biotin is linked to bioY2 (relation type not given).
Biotin is linked to the complex of JYK04_03034 [ecfT]/JYK04_07480 [ecfT] + bioY2 (relation type not given).

[Genes]
lptB_1 (JYK04_02642): Lipopolysaccharide export system ATP-binding protein LptB [K01995]
lptB_2 (JYK04_06793): Lipopolysaccharide export system ATP-binding protein LptB [K01995]
lptB_3 (JYK04_07998): Lipopolysaccharide export system ATP-binding protein LptB [K01995]
livF_1 (JYK04_02643): High-affinity branched-chain amino acid transport ATP-binding protein LivF [K01996]
livF_3 (JYK04_07999): High-affinity branched-chain amino acid transport ATP-binding protein LivF [K01996]
livH_1 (JYK04_02640): High-affinity branched-chain amino acid transport system permease protein LivH [K01997]
livH_2 (JYK04_07996): branched-chain amino acid transport system permease protein [K01997]
JYK04_02641: hypothetical protein [K01998]
JYK04_07997: hypothetical protein [K01998]
JYK04_02639: Leu/Ile/Val-binding protein [K01999]
JYK04_03921: hypothetical protein [K01999]
JYK04_06795: hypothetical protein [K01999]
pknA_3 (JYK04_07452): Serine/threonine-protein kinase PknA [K01999]
amiC_2 (JYK04_07995): Aliphatic amidase expression-regulating protein [K01999]
opuAA_1 (JYK04_01709): Glycine betaine transport ATP-binding protein OpuAA [K02000; EC 7.6.2.9]
opuAA_2 (JYK04_07874): Glycine betaine transport ATP-binding protein OpuAA [K02000; EC 7.6.2.9]
opuAB_1 (JYK04_01708): glycine betaine/proline transport system permease protein [K02001]
opuAB_2 (JYK04_07875): glycine betaine/proline transport system permease protein [K02001, K02002]
JYK04_01707: glycine betaine/proline transport system substrate-binding protein [K02002]
cbiO (JYK04_03725): cobalt/nickel transport system ATP-binding protein [K02006]
nikMN (JYK04_03727): cobalt/nickel transport system permease protein [K02007]
ecfT (JYK04_03726): cobalt/nickel transport system permease protein [K02008]
modC_1 (JYK04_01435): Molybdenum import ATP-binding protein ModC [K02017, K02018; EC 7.3.2.5]
modC_2 (JYK04_07585): Molybdenum import ATP-binding protein ModC [K02017, K02018; EC 7.3.2.5]
modA_1 (JYK04_01434): molybdate transport system substrate-binding protein [K02020]
modA_2 (JYK04_07586): molybdate transport system substrate-binding protein [K02020]
pstB3 (JYK04_03337): Phosphate import ATP-binding protein PstB 3 [K02036; EC 7.3.2.1]
pstB1 (JYK04_04133): Phosphate import ATP-binding protein PstB 1 [K02036; EC 7.3.2.1]
pstC2_1 (JYK04_03345): phosphate transport system permease protein [K02037]
pstC2_2 (JYK04_04131): phosphate transport system permease protein [K02037]
pstA1_1 (JYK04_03344): phosphate transport system permease protein [K02038]
pstA1_2 (JYK04_04132): phosphate transport system permease protein [K02038]
pstS (JYK04_03343): phosphate transport system substrate-binding protein [K02040]
pstS3 (JYK04_04130): phosphate transport system substrate-binding protein [K02040]
potA_1 (JYK04_06067): Spermidine\/putrescine import ATP-binding protein PotA [K02062; EC 7.6.2.15]
cysW (JYK04_06066): thiamine transport system permease protein [K02063]
metN (JYK04_02223): D-methionine transport system ATP-binding protein [K02071]
metP (JYK04_02222): D-methionine transport system permease protein [K02072]
bioY2 (JYK04_03265): biotin transport system substrate-specific component [K03523]
opuBC (JYK04_04829): osmoprotectant transport system substrate-binding protein [K05845]
opuBB (JYK04_04827): osmoprotectant transport system permease protein [K05846]
opuCB (JYK04_04828): osmoprotectant transport system permease protein [K05846]
osmV (JYK04_04826): Osmoprotectant import ATP-binding protein OsmV [K05847; EC 7.6.2.9]
tmpC (JYK04_05259): basic membrane protein A and related proteins [K07335]
tagG (JYK04_03572): teichoic acid transport system permease protein [K09692]
kpsM (JYK04_06886): teichoic acid transport system permease protein [K09692]
tagH_1 (JYK04_03573): Teichoic acids export ATP-binding protein TagH [K09693; EC 7.5.2.4]
tagH_2 (JYK04_06887): Teichoic acids export ATP-binding protein TagH [K09693; EC 7.5.2.4]
ftsX (JYK04_03559): cell division transport system permease protein [K09811]
ftsE (JYK04_03560): cell division transport system ATP-binding protein [K09812]
lolD_5 (JYK04_06663): hemin transport system ATP-binding protein [K09814; EC 7.6.2.-]
znuB_1 (JYK04_03166): zinc transport system permease protein [K09816]
znuB_2 (JYK04_07046): zinc transport system permease protein [K09816]
znuC (JYK04_03165): High-affinity zinc uptake system ATP-binding protein ZnuC [K09817; EC 7.2.2.20]
nikO (JYK04_07047): Nickel import ATP-binding protein NikO [K09817; EC 7.2.2.20]
glnH_4 (JYK04_06180): glutamate transport system substrate-binding protein [K10005]
glnH_5 (JYK04_07708): glutamate transport system substrate-binding protein [K10005]
glnM (JYK04_06179): glutamate transport system permease protein [K10006]
gltK (JYK04_06178): glutamate transport system permease protein [K10007]
glnQ_1 (JYK04_06181): Glutamine transport ATP-binding protein GlnQ [K10008; EC 7.4.2.1]
glnQ_2 (JYK04_06697): Glutamine transport ATP-binding protein GlnQ [K10008; EC 7.4.2.1]
sugC (JYK04_04069): multiple sugar transport system ATP-binding protein [K10112; EC 7.5.2.-]
lacF_4 (JYK04_06403): N-acetylglucosamine transport system permease protein [K10201]
sugB_3 (JYK04_06404): N-acetylglucosamine transport system permease protein [K10202]
msmE_1 (JYK04_00515): alpha-glucoside transport system substrate-binding protein [K10232]
msmE_3 (JYK04_03567): alpha-glucoside transport system substrate-binding protein [K10232]
lacF_1 (JYK04_00516): alpha-glucoside transport system permease protein [K10233]
ycjO_2 (JYK04_03568): alpha-glucoside transport system permease protein [K10233]
lacE (JYK04_03410): cellobiose transport system substrate-binding protein [K10240]
lacF_3 (JYK04_03411): cellobiose transport system permease protein [K10241]
lacG (JYK04_03412): cellobiose transport system permease protein [K10242]
lsrD (JYK04_07639): ribose transport system permease protein [K10440]
mglA_2 (JYK04_07640): Galactose\/methyl galactoside import ATP-binding protein MglA [K10441; EC 7.5.2.7]
xylF_1 (JYK04_06408): D-xylose transport system substrate-binding protein [K10543]
xylF_2 (JYK04_07742): D-xylose transport system substrate-binding protein [K10543]
xylH (JYK04_06411): D-xylose transport system permease protein [K10544]
frcA_1 (JYK04_06410): Fructose import ATP-binding protein FrcA [K10545; EC 7.5.2.10]
oppF_1 (JYK04_05471): Oligopeptide transport ATP-binding protein OppF [K10823]
oppF_2 (JYK04_05477): Oligopeptide transport ATP-binding protein OppF [K10823]
spuE (JYK04_06079): spermidine/putrescine transport system substrate-binding protein [K11069]
potD_1 (JYK04_06090): spermidine/putrescine transport system substrate-binding protein [K11069]
potD_2 (JYK04_08043): spermidine/putrescine transport system substrate-binding protein [K11069]
ydcV_1 (JYK04_06093): spermidine/putrescine transport system permease protein [K11070]
ydcV_2 (JYK04_08045): spermidine/putrescine transport system permease protein [K11070]
potH (JYK04_06092): spermidine/putrescine transport system permease protein [K11071]
potB (JYK04_08044): spermidine/putrescine transport system permease protein [K11071]
potA_2 (JYK04_06091): Spermidine\/putrescine import ATP-binding protein PotA [K11072; EC 7.6.2.11]
potA_3 (JYK04_08046): Spermidine\/putrescine import ATP-binding protein PotA [K11072; EC 7.6.2.11]
phnS (JYK04_03461): 2-aminoethylphosphonate transport system substrate-binding protein [K11081]
phnV (JYK04_03462): 2-aminoethylphosphonate transport system permease protein [K11082]
phnU (JYK04_03463): 2-aminoethylphosphonate transport system permease protein [K11083]
phnT (JYK04_03464): 2-aminoethylphosphonate transport system ATP-binding protein [K11084]
irtA_2 (JYK04_06949): ATP-binding cassette, subfamily B, bacterial IrtA/YbtP [K14698; EC 7.-.-.-]
irtB (JYK04_06948): ATP-binding cassette, subfamily B, bacterial IrtB/YbtQ [K14699; EC 7.-.-.-]
ssuA_2 (JYK04_05023): sulfonate transport system substrate-binding protein [K15553]
ssuA_3 (JYK04_06500): sulfonate transport system substrate-binding protein [K15553]
ssuA_4 (JYK04_07372): sulfonate transport system substrate-binding protein [K15553]
cmpB_1 (JYK04_05022): sulfonate transport system permease protein [K15554]
cmpB_2 (JYK04_06498): sulfonate transport system permease protein [K15554]
tauB_2 (JYK04_05021): Taurine import ATP-binding protein TauB [K15555; EC 7.6.2.14]
cmpD (JYK04_06499): Bicarbonate transport ATP-binding protein CmpD [K15555; EC 7.6.2.14]
oppA_1 (JYK04_05467): Oligopeptide-binding protein OppA [K15580]
oppA_2 (JYK04_05473): Oligopeptide-binding protein OppA [K15580]
gsiC (JYK04_05468): Glutathione transport system permease protein GsiC [K15581]
dppB_1 (JYK04_05474): Dipeptide transport system permease protein DppB [K15581]
gsiD_3 (JYK04_05475): Glutathione transport system permease protein GsiD [K15582]
oppD_1 (JYK04_05470): Oligopeptide transport ATP-binding protein OppD [K15583]
oppD_2 (JYK04_05476): Oligopeptide transport ATP-binding protein OppD [K15583]
malE (JYK04_02911): arabinogalactan oligomer / maltooligosaccharide transport system substrate-binding protein [K15770]
ycjO_1 (JYK04_02910): arabinogalactan oligomer / maltooligosaccharide transport system permease protein [K15771]
sugB_1 (JYK04_02909): arabinogalactan oligomer / maltooligosaccharide transport system permease protein [K15772]
cydD (JYK04_04338): ATP-binding cassette, subfamily C, bacterial CydCD [K16014]
JYK04_03034: hypothetical protein [K16785]
JYK04_07480: hypothetical protein [K16785]
malX (JYK04_07014): putative chitobiose transport system substrate-binding protein [K17244]
lacF_5 (JYK04_07015): putative chitobiose transport system permease protein [K17245]
araQ_4 (JYK04_07016): putative chitobiose transport system permease protein [K17246]
mdxE_1 (JYK04_05597): N,N'-diacetylchitobiose transport system substrate-binding protein [K17329]
mdxE_2 (JYK04_07179): N,N'-diacetylchitobiose transport system substrate-binding protein [K17329]
araP (JYK04_05598): N,N'-diacetylchitobiose transport system permease protein [K17330]
sugB_2 (JYK04_05599): N,N'-diacetylchitobiose transport system permease protein [K17331]
drrA_6 (JYK04_02953): oleandomycin transport system ATP-binding protein [K18232]
drrB_3 (JYK04_02954): oleandomycin transport system permease protein [K18233]
yfiZ (JYK04_01733): iron-siderophore transport system permease protein [K23186]
fepD (JYK04_02453): iron-siderophore transport system permease protein [K23186]
yfhA (JYK04_01732): iron-siderophore transport system permease protein [K23187]
fepG (JYK04_02452): iron-siderophore transport system permease protein [K23187]
yusV (JYK04_01731): putative siderophore transport system ATP-binding protein YusV [K23188; EC 7.2.2.17, 7.2.2.-]
fepC (JYK04_02451): Ferric enterobactin transport ATP-binding protein FepC [K23188; EC 7.2.2.17, 7.2.2.-]
JYK04_05261: hypothetical protein [K23535]
JYK04_05262: hypothetical protein [K23536]
mglA_1 (JYK04_05260): general nucleoside transport system ATP-binding protein [K23537]
yfiY (JYK04_01730): iron-siderophore transport system substrate-binding protein [K25286]
